One subsystem of AGORA2 Enterococcus phoeniculicola ATCC BAA 412, a genome-scale metabolic model of Enterococcus phoeniculicola ATCC BAA 412, version 2.01: 15 reactions and 22 genes.

reaction | equation | compartment | EC | gene rule | PMID
N-Acetylglucosamine 2-Epimerase | N-acetyl-D-glucosamine <-> N-acetyl-D-mannosamine | cytosol | 5.1.3.8 | g.30366.CDS.2998 | -
N-Acetyl-D-Mannosamine Kinase | N-acetyl-D-mannosamine + ATP -> N-acetyl-D-mannosamine 6-phosphate(2-) + ADP + H+ | cytosol | 2.7.1.60 | g.30366.CDS.460 or g.30366.CDS.1066 | -
N-acetylmannosamine 6-phosphate epimerase | N-acetyl-D-mannosamine 6-phosphate(2-) <-> N-acetyl-D-glucosamine 6-phosphate(2-) | cytosol | 5.1.3.9 | g.30366.CDS.348 | -
Phosphoacetylglucosamine Mutase | N-acetyl-D-glucosamine 6-phosphate(2-) <-> N-Acetyl-D-glucosamine 1-phosphate | cytosol | 5.4.2.3 | g.30366.CDS.2278 or g.30366.CDS.1154 | -
UDP-N-Acetylglucosamine Diphosphorylase | N-Acetyl-D-glucosamine 1-phosphate + H+ + UTP -> Diphosphate + UDP-N-acetyl-alpha-D-glucosamine(2-) | cytosol | 2.7.7.23 | 1158610.4.3457_5_4.peg | -
UDP-N-acetylglucosamine 2-epimerase | UDP-N-acetyl-alpha-D-glucosamine(2-) <-> UDP-N-acetyl-D-mannosamine | cytosol | 5.1.3.14 | g.30366.CDS.1666 or g.30366.CDS.2811 or g.30366.CDS.1682 | -
beta-1,4-N-acetylmannosaminyltransferase | UDP-N-acetyl-D-mannosamine + Undecaprenyl diphospho N-acetyl-glucosamine <-> N-Acetyl-beta-D-mannosaminyl-1,4-N-acetyl-D- glucosaminyldiphosphoundecaprenol + H+ + UDP | cytosol | 2.4.1.187 | g.30366.CDS.3277 or g.30366.CDS.1071 | -
UDP-N-acetyl-D-glucosamine 2-epimerase (Hydrolysis) | H2O + UDP-N-acetyl-alpha-D-glucosamine(2-) <-> N-acetyl-D-mannosamine + H+ + UDP | cytosol | 3.2.1.183, 5.1.3.14, 5.1.3.7 | g.30366.CDS.1682 or g.30366.CDS.2811 or g.30366.CDS.1666 | -
UDP-N-Acetylglucosamine 4-Epimerase | UDP-N-acetyl-alpha-D-glucosamine(2-) <-> UDP-N-acetyl-D-galactosamine(2-) | cytosol | 5.1.3.7 | g.30366.CDS.3429 | -
UDP-N-acetylglucosamine 1-carboxyvinyltransferase (EC 2.5.1.7) | Phosphoenolpyruvate + UDP-N-acetyl-alpha-D-glucosamine(2-) <-> phosphate + UDP-N-acetyl-3-O-(1-carboxyvinyl)-D-glucosamine | cytosol | 2.5.1.7 | g.30366.CDS.1160 or g.30366.CDS.2115 | -
N-Acetylglucosamine-6-Phosphate Deacetylase | N-acetyl-D-glucosamine 6-phosphate(2-) + H2O -> Acetate + D-Glucosamine 6-phosphate | cytosol | 3.5.1.25 | g.30366.CDS.1111 | -
Glucosamine-6-Phosphate Deaminase | D-Glucosamine 6-phosphate + H2O -> D-Fructose 6-phosphate + Ammonium | cytosol | 3.5.99.6 | g.30366.CDS.444 or g.30366.CDS.2218 | -
Glutamine-Fructose-6-Phosphate Transaminase | D-Fructose 6-phosphate + L-glutamine -> D-Glucosamine 6-phosphate + L-glutamate | cytosol | 2.6.1.16 | 1158610.4.2134.peg or 1158610.4.2482.peg | -
CDPglucose 4,6-hydro-lyase | CDPglucose -> CDP-4-dehydro-6-deoxy-D-glucose + H2O | cytosol | 4.2.1.45 | g.30366.CDS.994 | -
UDPgalactopyranose mutase | UDP-D-galactose(2-) -> UDP-D-galacto-1,4-furanose | cytosol | 5.4.99.9 | g.30366.CDS.3067 | -

Genes: g.30366.CDS.2998, g.30366.CDS.2278, g.30366.CDS.1154, g.30366.CDS.1111, g.30366.CDS.348, g.30366.CDS.460, g.30366.CDS.1066, g.30366.CDS.994, g.30366.CDS.444, g.30366.CDS.2218, 1158610.4.2134.peg, 1158610.4.2482.peg, g.30366.CDS.3277, g.30366.CDS.1071, g.30366.CDS.1666, g.30366.CDS.2811, g.30366.CDS.1682, g.30366.CDS.3429, g.30366.CDS.1160, g.30366.CDS.2115, 1158610.4.3457_5_4.peg, g.30366.CDS.3067

Subsystem: Aminosugar metabolism